EIF5A hypusination in Saccharomyces cerevisiae x Saccharomyces kudriavzevii VIN7

Class: Protein modification. Proteins placed by automatic annotation (unreviewed entries).

Member: deoxyhypusine monooxygenase (EC 1.14.99.29). Genes: LIA1 (VIN7_2729, H0GIS5)
  [eIF5A protein]-deoxyhypusine + AH2 + O2 = [eIF5A protein]-hypusine + A + H2O [RHEA:14101]
